Gut microbiome atlas model msp_0513: Amino sugar and nucleotide sugar metabolism
Organism: unclassified Clostridiales 5 (metagenomic species pangenome msp_0513)
18 reactions.
The model file names no subsystems; reactions are grouped by the subsystem or pathway that their identifiers have in BiGG, VMH, KEGG or MetaCyc, so a group may be only a fragment of its pathway.

1. Hexosaminidase, EC 3.2.1.52
   H2O + Chitobiose => 2 N-Acetyl-D-glucosamine  (cytosol)

2. ATP:N-acetyl-D-glucosamine 6-phosphotransferase, EC 2.7.1.59
   ATP + N-Acetyl-D-glucosamine => ADP + N-Acetyl-D-glucosamine 6-phosphate  (cytosol)

3. N-Acetyl-D-glucosamine-6-phosphate amidohydrolase, EC 3.5.1.25
   H2O + N-Acetyl-D-glucosamine 6-phosphate => Acetate + D-Glucosamine phosphate  (cytosol)

4. D-Glucosamine-6-phosphate ketol-isomerase(deaminating), EC 3.5.99.6
   H2O + D-Glucosamine phosphate <=> NH3 + D-fructose-6-phosphate  (cytosol)

5. D-Glucosamine 1-phosphate 1,6-phosphomutase, EC 5.4.2.10, 5.4.2.2
   D-Glucosamine1-phosphate <=> D-Glucosamine phosphate  (cytosol)

6. N-Acyl-D-glucosamine 2-epimerase, EC 5.1.3.8
   N-Acetyl-D-glucosamine <=> N-Acetyl-D-mannosamine  (cytosol)

7. N-Acetylneuraminate pyruvate-lyase, EC 4.1.3.3
   Neu5Ac <=> Pyruvate + N-Acetyl-D-mannosamine  (cytosol)

8. ATP:D-glucosamine phosphotransferase, EC 2.7.1.1, 2.7.1.8
   ATP + GLUM => ADP + D-Glucosamine phosphate  (cytosol)

9. Acetyl-CoA:D-glucosamine-1-phosphate N-acetyltransferase, EC 2.3.1.157, 2.3.1.4
   Acetyl-CoA + D-Glucosamine1-phosphate => CoA + H+ + N-Acetyl-D-glucosamine1-phosphate  (cytosol)

10. UTP:N-acetyl-alpha-D-glucosamine-1-phosphate uridylyltransferase, EC 2.7.7.23
   UTP + N-Acetyl-D-glucosamine1-phosphate <=> PPi + UDP-N-acetylglucosamine  (cytosol)

11. UDP-N-acetyl-D-glucosamine 2-epimerase, EC 5.1.3.14
   UDP-N-acetylglucosamine <=> UDP-N-acetyl-D-mannosamine  (cytosol)

12. rxn01953, EC 3.1.4.-, 5.1.3.14
   H2O + UDP-N-acetyl-D-mannosamine => UDP + N-Acetyl-D-mannosamine  (cytosol)

13. UDP-N-acetyl-D-mannosamine:NAD+ 1-oxidoreductase, EC 1.1.1.-
   H2O + 2 NAD + UDP-N-acetyl-D-mannosamine => 2 NADH + 3 H+ + UDP-N-acetyl-D-mannosaminouronate  (cytosol)

14. Phosphoenolpyruvate:UDP-N-acetyl-D-glucosamine, EC 2.5.1.7
   UDP-N-acetylglucosamine + Phosphoenolpyruvate <=> Phosphate + H+ + UDP-N-acetylglucosamine enolpyruvate  (cytosol)

15. UDP-N-acetylmuramate:NADP+ oxidoreductase, EC 1.1.1.158
   NADH + H+ + UDP-N-acetylglucosamine enolpyruvate => NAD + UDP-MurNAc  (cytosol)

16. UDP-N-acetylmuramate:NADP+ oxidoreductase, EC 1.1.1.158
   NADPH + H+ + UDP-N-acetylglucosamine enolpyruvate => NADP + UDP-MurNAc  (cytosol)

17. NADH:ferricytochrome-b5 oxidoreductase, EC 1.6.2.2
   NADH + H+ + 2 Ferricytochrome b5 => NAD + 2 Ferrocytochrome b5  (cytosol)

18. N-acetylmuramate 6-phosphate hydrolase, EC 4.2.1.126
   H2O + MurNAc 6-phosphate => D-Lactate + N-Acetyl-D-glucosamine 6-phosphate  (cytosol)